A KEGG organism pathway
Organism: Ottowia oryzae (Prokaryotes > Bacteria > Betaproteobacteria > Ottowia)
Derived from the reference map by orthology, which does not show that the pathway is active here.

Reaction sequence 1 (genes listed for only part of it)
Step 1: Sulfur-carrier protein => Adenylyl-[sulfur-carrier protein]. Reaction R07459. No gene is listed for this step.
Step 2: Adenylyl-[sulfur-carrier protein] => Thiocarboxy-[sulfur-carrier protein]. Reaction R07461. No gene is listed for this step.
Step 3: New starting compound: Glycine => Iminoglycine. Glycine + Oxygen <=> Iminoglycine + Hydrogen peroxide (R07463, EC 1.4.3.19). Catalysed by glycine oxidase: C6570_12355.
Step 4: 1-Deoxy-D-xylulose 5-phosphate + Iminoglycine + Thiocarboxy-[sulfur-carrier protein] => 2-[(2R,5Z)-2-Carboxy-4-methylthiazol-5(2H)-ylidene]ethyl phosphate. 1-Deoxy-D-xylulose 5-phosphate + Iminoglycine + Thiocarboxy-[sulfur-carrier protein] <=> 2-[(2R,5Z)-2-Carboxy-4-methylthiazol-5(2H)-ylidene]ethyl phosphate + Sulfur-carrier protein + 2 H2O (R10247, EC 2.8.1.10). Catalysed by thiazole synthase: C6570_12330.
Step 5: 2-[(2R,5Z)-2-Carboxy-4-methylthiazol-5(2H)-ylidene]ethyl phosphate => 2-(2-Carboxy-4-methylthiazol-5-yl)ethyl phosphate. Reaction R09977. No gene is listed for this step.
Step 6: New starting compound: Aminoimidazole ribotide => 4-Amino-2-methyl-5-(phosphooxymethyl)pyrimidine. Aminoimidazole ribotide + S-Adenosyl-L-methionine <=> 4-Amino-2-methyl-5-(phosphooxymethyl)pyrimidine + 5'-Deoxyadenosine + L-Methionine + Formate + CO (R03472, EC 4.1.99.17). Catalysed by phosphomethylpyrimidine synthase: C6570_12360.
Step 7: 4-Amino-2-methyl-5-(phosphooxymethyl)pyrimidine => 4-Amino-5-hydroxymethyl-2-methylpyrimidine diphosphate. ATP + 4-Amino-2-methyl-5-(phosphooxymethyl)pyrimidine <=> ADP + 4-Amino-5-hydroxymethyl-2-methylpyrimidine diphosphate (R04509, EC 2.7.4.7). Catalysed by hydroxymethylpyrimidine/phosphomethylpyrimidine kinase: C6570_06835, thiD (C6570_12315); hydroxymethylpyrimidine kinase / phosphomethylpyrimidine kinase / thiamine-phosphate diphosphorylase: C6570_12320.
Step 8: 4-Amino-5-hydroxymethyl-2-methylpyrimidine diphosphate + 2-(2-Carboxy-4-methylthiazol-5-yl)ethyl phosphate => Thiamin monophosphate. 4-Amino-5-hydroxymethyl-2-methylpyrimidine diphosphate + 2-(2-Carboxy-4-methylthiazol-5-yl)ethyl phosphate <=> Thiamin monophosphate + Diphosphate + CO2 (R10712, EC 2.5.1.3). Catalysed by hydroxymethylpyrimidine kinase / phosphomethylpyrimidine kinase / thiamine-phosphate diphosphorylase: C6570_12320.
Step 9: Thiamin monophosphate => Thiamin diphosphate. ATP + Thiamin monophosphate <=> ADP + Thiamin diphosphate (R00617, EC 2.7.4.16). Catalysed by thiamine-monophosphate kinase: thiL (C6570_01740).

Reaction sequence 2 (genes listed for only part of it)
Step 1: 5-(2-Hydroxyethyl)-4-methylthiazole => 4-Methyl-5-(2-phosphooxyethyl)thiazole. Reaction R04448. No gene is listed for this step.
Step 2: New starting compound: 4-Amino-5-hydroxymethyl-2-methylpyrimidine => 4-Amino-2-methyl-5-(phosphooxymethyl)pyrimidine. ATP + 4-Amino-5-hydroxymethyl-2-methylpyrimidine <=> ADP + 4-Amino-2-methyl-5-(phosphooxymethyl)pyrimidine (R03471, EC 2.7.1.49). Catalysed by hydroxymethylpyrimidine/phosphomethylpyrimidine kinase: C6570_06835, thiD; hydroxymethylpyrimidine kinase / phosphomethylpyrimidine kinase / thiamine-phosphate diphosphorylase: C6570_12320.
Step 3: 4-Amino-2-methyl-5-(phosphooxymethyl)pyrimidine => 4-Amino-5-hydroxymethyl-2-methylpyrimidine diphosphate. Reaction R04509 (C6570_06835, thiD, C6570_12320), as in step 7 of reaction sequence 1.
Step 4: 4-Amino-5-hydroxymethyl-2-methylpyrimidine diphosphate + 4-Methyl-5-(2-phosphooxyethyl)thiazole => Thiamin monophosphate. 4-Amino-5-hydroxymethyl-2-methylpyrimidine diphosphate + 4-Methyl-5-(2-phosphooxyethyl)thiazole <=> Diphosphate + Thiamin monophosphate (R03223, EC 2.5.1.3). Catalysed by hydroxymethylpyrimidine kinase / phosphomethylpyrimidine kinase / thiamine-phosphate diphosphorylase: C6570_12320.

Further reactions
- Thiamin monophosphate => Thiamine. Thiamin monophosphate + H2O <=> Thiamine + Orthophosphate (R02135, EC 3.1.3.100). Catalysed by ribosome biogenesis GTPase / thiamine phosphate phosphatase: rsgA (C6570_07760).
- Thiamin diphosphate => Thiamin monophosphate. Thiamin diphosphate + H2O <=> Thiamin monophosphate + Orthophosphate (R00615, EC 3.6.1.-). Catalysed by ribosome biogenesis GTPase / thiamine phosphate phosphatase: rsgA.
- Thiamin diphosphate => Thiamin triphosphate. Thiamin diphosphate + ADP <=> Thiamin triphosphate + AMP (R11319, EC 2.7.4.3). Catalysed by adenylate kinase: C6570_16200.
- D-Glyceraldehyde 3-phosphate + Pyruvate => 1-Deoxy-D-xylulose 5-phosphate. Pyruvate + D-Glyceraldehyde 3-phosphate <=> 1-Deoxy-D-xylulose 5-phosphate + CO2 (R05636, EC 2.2.1.7). Catalysed by 1-deoxy-D-xylulose-5-phosphate synthase: C6570_14835.
- [Enzyme]-cysteine + L-Cysteine => [Enzyme]-S-sulfanylcysteine. [Enzyme]-cysteine + L-Cysteine <=> [Enzyme]-S-sulfanylcysteine + L-Alanine (R07460, EC 2.8.1.7). Catalysed by cysteine desulfurase: C6570_13630.

Compounds on the reference map, across all species
NAD+; Pyridoxal phosphate; Pyruvate; Glycine; Thiamin diphosphate; L-Tyrosine; L-Cysteine; D-Glyceraldehyde 3-phosphate; Thiamine; Thiamin monophosphate; 4-Amino-5-hydroxymethyl-2-methylpyrimidine; Thiamine acetic acid; Thiamin triphosphate; Aminoimidazole ribotide; 5-(2-Hydroxyethyl)-4-methylthiazole; 4-Methyl-5-(2-phosphooxyethyl)thiazole; 4-Amino-2-methyl-5-(phosphooxymethyl)pyrimidine; 4-Amino-5-hydroxymethyl-2-methylpyrimidine diphosphate; Thiamine aldehyde; 1-Deoxy-D-xylulose 5-phosphate; Iminoglycine; Sulfur-carrier protein; [Enzyme]-cysteine; [Enzyme]-S-sulfanylcysteine; Adenylyl-[sulfur-carrier protein]; Thiocarboxy-[sulfur-carrier protein]; N-Formyl-4-amino-5-aminomethyl-2-methylpyrimidine; 2-[(2R,5Z)-2-Carboxy-4-methylthiazol-5(2H)-ylidene]ethyl phosphate; 2-(2-Carboxy-4-methylthiazol-5-yl)ethyl phosphate; 4-Amino-5-aminomethyl-2-methylpyrimidine; ADP-5-ethyl-4-methylthiazole-2-carboxylate

The pathway described above: Thiamine metabolism - Ottowia oryzae
KEGG pathway otk00730
Class: Metabolism > Metabolism of cofactors and vitamins

Related pathways
- Glycolysis / Gluconeogenesis; Purine metabolism; Glycine, serine and threonine metabolism; Cysteine and methionine metabolism; Phenylalanine, tyrosine and tryptophan biosynthesis; Vitamin B6 metabolism
